Tetrahydrofolate biosynthesis in Alloscardovia theropitheci

Class: Cofactor biosynthesis. Proteins placed by automatic annotation (unreviewed entries).

Sub-pathway: 2-amino-4-hydroxy-6-hydroxymethyl-7,8-dihydropteridine diphosphate from 7,8-dihydroneopterin triphosphate
Step 4 of 4: 2-amino-4-hydroxy-6-hydroxymethyldihydropteridine diphosphokinase (EC 2.7.6.3); dihydroneopterin aldolase (EC 4.1.2.25). Genes: folK (EJ419_05165, A0A4R0QXB3)
  6-hydroxymethyl-7,8-dihydropterin + ATP = (7,8-dihydropterin-6-yl)methyl diphosphate + AMP + H(+) [RHEA:11412]
  7,8-dihydroneopterin = 6-hydroxymethyl-7,8-dihydropterin + glycolaldehyde [RHEA:10540]

Sub-pathway: 7,8-dihydrofolate from 2-amino-4-hydroxy-6-hydroxymethyl-7,8-dihydropteridine diphosphate and 4-aminobenzoate
Step 1 of 2: dihydropteroate synthase (EC 2.5.1.15). Genes: folP (EJ419_05170, A0A4R0QP98)
  (7,8-dihydropterin-6-yl)methyl diphosphate + 4-aminobenzoate = 7,8-dihydropteroate + diphosphate [RHEA:19949]

Not placed at a step:
Other members. Genes: EJ419_05255 (A0A4R0QZJ0)
